Pathway: Pantothenate and CoA biosynthesis - Acinetobacter sp. BHS4
KEGG pathway acie00770
Organism: Acinetobacter sp. BHS4 (Prokaryotes > Bacteria > other Gammaproteobacteria > Acinetobacter)
Projected from a reference pathway through KEGG orthologs, so not all of it need apply to this organism.
Class: Metabolism > Metabolism of cofactors and vitamins

[Coenzyme A biosynthesis, pantothenate => CoA (module M00120, complete in this genome)]
Step 1: Pantothenate => D-4'-Phosphopantothenate. ATP + Pantothenate <=> ADP + D-4'-Phosphopantothenate (R03018, EC 2.7.1.33). Catalysed by type III pantothenate kinase: KIP84_14575.
Step 2: D-4'-Phosphopantothenate => (R)-4'-Phosphopantothenoyl-L-cysteine. CTP + D-4'-Phosphopantothenate + L-Cysteine <=> CMP + Diphosphate + (R)-4'-Phosphopantothenoyl-L-cysteine (R04231, EC 6.3.2.5). Catalysed by phosphopantothenoylcysteine decarboxylase / phosphopantothenate---cysteine ligase: coaBC (KIP84_02835).
Step 3: (R)-4'-Phosphopantothenoyl-L-cysteine => Pantetheine 4'-phosphate. (R)-4'-Phosphopantothenoyl-L-cysteine <=> Pantetheine 4'-phosphate + CO2 (R03269, EC 4.1.1.36). Catalysed by phosphopantothenoylcysteine decarboxylase / phosphopantothenate---cysteine ligase: coaBC.
Step 4: Pantetheine 4'-phosphate <=> Dephospho-CoA. ATP + Pantetheine 4'-phosphate <=> Diphosphate + Dephospho-CoA (R03035, EC 2.7.7.3). Catalysed by pantetheine-phosphate adenylyltransferase: coaD (KIP84_14325).
Step 5: Dephospho-CoA => CoA. ATP + Dephospho-CoA <=> ADP + CoA (R00130, EC 2.7.1.24). Catalysed by dephospho-CoA kinase: coaE (KIP84_16950).

[Pantothenate biosynthesis, valine/L-aspartate => pantothenate (module M00119, partly present)]
Step 1: L-Valine <=> 3-Methyl-2-oxobutanoic acid. L-Valine + 2-Oxoglutarate <=> 3-Methyl-2-oxobutanoic acid + L-Glutamate (R01214, EC 2.6.1.42). Catalysed by branched-chain amino acid aminotransferase: KIP84_02895.
Step 2: 3-Methyl-2-oxobutanoic acid => 2-Dehydropantoate. 5,10-Methylenetetrahydrofolate + 3-Methyl-2-oxobutanoic acid + H2O <=> Tetrahydrofolate + 2-Dehydropantoate (R01226, EC 2.1.2.11). Catalysed by 3-methyl-2-oxobutanoate hydroxymethyltransferase: panB (KIP84_15470).
Step 3: 2-Dehydropantoate <=> (R)-Pantoate. Reaction R02472. No gene is listed for this step.
Step 4: New starting compound: L-Aspartate => beta-Alanine. L-Aspartate <=> beta-Alanine + CO2 (R00489, EC 4.1.1.11). Catalysed by aspartate 1-decarboxylase: KIP84_14415.
Step 5: (R)-Pantoate + beta-Alanine => Pantothenate. ATP + (R)-Pantoate + beta-Alanine <=> AMP + Diphosphate + Pantothenate (R02473, EC 6.3.2.1). Catalysed by pantoate--beta-alanine ligase: panC (KIP84_15465).

[Further reactions]
- Pantetheine 4'-phosphate <=> Dephospho-CoA. Dephospho-CoA + H2O <=> Pantetheine 4'-phosphate + AMP (R03036, EC 3.6.1.9). Catalysed by nucleoside triphosphate diphosphatase: mazG (KIP84_15490).
- CoA + Apo-[acyl-carrier protein] => Acyl-carrier protein + Adenosine 3',5'-bisphosphate. CoA + Apo-[acyl-carrier protein] <=> Adenosine 3',5'-bisphosphate + Acyl-carrier protein (R01625, EC 2.7.8.7, 2.7.8.-). Catalysed by enterobactin synthetase component D / holo-[acyl-carrier protein] synthase: KIP84_05415; 4'-phosphopantetheinyl transferase: KIP84_15935, KIP84_17930.
- Pyruvate => (S)-2-Acetolactate. (S)-2-Acetolactate + CO2 <=> 2 Pyruvate (R00226, EC 2.2.1.6). Catalysed by acetolactate synthase I/II/III large subunit: KIP84_13730, KIP84_15865; acetolactate synthase I/III small subunit: ilvN (KIP84_15860).
- (S)-2-Acetolactate => (R)-2,3-Dihydroxy-3-methylbutanoate. (R)-2,3-Dihydroxy-3-methylbutanoate + NADP+ <=> (S)-2-Acetolactate + NADPH + H+ (R04439, EC 1.1.1.86). Catalysed by ketol-acid reductoisomerase: ilvC (KIP84_15855).
- (R)-2,3-Dihydroxy-3-methylbutanoate => 3-Methyl-2-oxobutanoic acid. (R)-2,3-Dihydroxy-3-methylbutanoate <=> 3-Methyl-2-oxobutanoic acid + H2O (R04441, EC 4.2.1.9). Catalysed by dihydroxy-acid dehydratase: ilvD (KIP84_00130).
- Pantetheine => Pantetheine 4'-phosphate. ATP + Pantetheine <=> ADP + Pantetheine 4'-phosphate (R02971, EC 2.7.1.33). Catalysed by type III pantothenate kinase: KIP84_14575.
- N-((R)-Pantothenoyl)-L-cysteine => (R)-4'-Phosphopantothenoyl-L-cysteine. ATP + N-((R)-Pantothenoyl)-L-cysteine <=> ADP + (R)-4'-Phosphopantothenoyl-L-cysteine (R04391, EC 2.7.1.33). Catalysed by type III pantothenate kinase: KIP84_14575.

[Modules complete in this genome]
- Valine/isoleucine biosynthesis, pyruvate => valine / 2-oxobutanoate => isoleucine (M00019)
- Coenzyme A biosynthesis, pantothenate => CoA (M00120)
